Organism: Psychrobacter aquaticus CMS 56. Proteins placed by automatic annotation (unreviewed entries).

Member: anhydro-N-acetylmuramic acid kinase (EC 2.7.1.170). Genes: anmK (M917_0069, U4T654)
  1,6-anhydro-N-acetyl-beta-muramate + ATP + H2O = N-acetyl-D-muramate 6-phosphate + ADP + H(+) [RHEA:24952]
Member: UDP-N-acetylmuramate L-alanyl-gamma-D-glutamyl-meso-2,6-diaminoheptanedioate ligase (EC 6.3.2.45). Genes: mpl (M917_0607, U4T904)
  UDP-N-acetyl-alpha-D-muramate + L-alanyl-gamma-D-glutamyl-meso-2,6-diaminopimelate + ATP = UDP-N-acetyl-alpha-D-muramoyl-L-alanyl-gamma-D-glutamyl-meso-2,6-diaminopimelate + ADP + phosphate + H(+) [RHEA:29563]
Other members. Genes: nagZ (M917_1732, U4T3S1)

Pathway: peptidoglycan recycling (cell wall biogenesis) in Psychrobacter aquaticus CMS 56.
